One subsystem of EMBL GEMs Sneathiella glossodoripedis JCM 23214, a genome-scale metabolic model of Sneathiella glossodoripedis JCM 23214: 9 reactions and 5 genes.
The model file names no subsystems; reactions are grouped by the subsystem or pathway that their identifiers have in BiGG, VMH, KEGG or MetaCyc, so a group may be only a fragment of its pathway.

reaction | equation | compartment | EC | gene rule | PMID
Agmatine deaminase | Agmatine + H2O -> H+ + Ammonium + N-Carbamoylputrescine | cytosol | 3.5.3.12 | - | -
N-carbamoylputrescine amidohydrolase | 2 H+ + 2 H2O + N-Carbamoylputrescine -> Bicarbonate + Ammonium + Putrescine | cytosol | - | WP_025898873.1 | -
Allantoinase | Allantoin + H2O -> Allantoate + H+ | cytosol | 3.5.2.5 | WP_025899654.1 | -
L-glutamate ferredoxin oxidoreductase | 2-Oxoglutarate + L-Glutamine + 2 H+ + 2 Reduced ferredoxin -> 2 L-Glutamate + 2 Oxidized ferredoxin | cytosol | 1.4.7.1 | WP_025897277.1 | -
GLYCL 2 | CO2 + 5,10-Methylenetetrahydrofolate + Nicotinamide adenine dinucleotide - reduced + Ammonium -> Glycine + Nicotinamide adenine dinucleotide + 5,6,7,8-Tetrahydrofolate | cytosol | 2.1.2.10 | WP_025898174.1 | -
Ferredoxin-nitrate reductase | 2 H+ + Nitrate + 2 Reduced ferredoxin -> H2O + Nitrite + 2 Oxidized ferredoxin | cytosol | 1.7.7.2 | WP_037492711.1 | -
Nitrate reductase (Ubiquinol-8) | Ubiquinol-8 [cytosol] + Nitrate [periplasm] -> Ubiquinone-8 [cytosol] + H2O [periplasm] + Nitrite [periplasm] | several | - | - | -
Nitrite Reductase (Ubiquinole-8, periplasm) | 3 Ubiquinol-8 [cytosol] + 2 H+ [periplasm] + Nitrite [periplasm] -> 3 Ubiquinone-8 [cytosol] + 2 H2O [periplasm] + Ammonium [periplasm] | several | - | - | -
Ureidoglycolate hydrolase | 2 H+ + H2O + (-)-Ureidoglycolate -> CO2 + Glyoxylate + 2 Ammonium | cytosol | 3.5.3.19 | - | -

Subsystem: Nitrogen metabolism